A KEGG organism pathway
Organism: Uncultured Sphingopyxis sp. UC10 (Prokaryotes > Bacteria > Alphaproteobacteria > Sphingopyxis)
Derived from the reference map by orthology, which does not show that the pathway is active here.

Interactions and regulation (reference wiring, genes placed by orthology)
- SPPYR_0261 [crp]/SPPYR_1834 [crp]/SPPYR_0498 [crp] induces expression of SPPYR_0205 [zur].

Genes
- SPPYR_1938: RNA-binding protein Hfq [K03666]
- trpE (SPPYR_1829): Anthranilate synthase component 1 [K01657; EC 4.1.3.27]
- pabA (SPPYR_2151): aminodeoxychorismate synthase, subunit II [K01658; EC 4.1.3.27]
- DHS (SPPYR_0497): Phospho-2-dehydro-3-deoxyheptonate aldolase 1, chloroplastic [K01626; EC 2.5.1.54]
- trbB (SPPYR_0756): Conjugal transfer protein TrbB [K20527; EC 7.4.2.8]
- trbB (SPPYR_1527): Conjugal transfer protein TrbB [K20527; EC 7.4.2.8]
- SPPYR_0757: Conjugal transfer protein TrbC (modular protein) [K20528]
- trbC (SPPYR_1528): Conjugal transfer protein TrbC [K20528]
- SPPYR_0758: Conjugal transfer protein TrbD [K20529]
- SPPYR_1529: putative conjugal transfer TrbD transmembrane protein [K20529]
- trbE (SPPYR_0759): Conjugal transfer protein TrbE [K20530; EC 7.4.2.8]
- trbE (SPPYR_1530): Conjugal transfer protein TrbE [K20530; EC 7.4.2.8]
- SPPYR_0760: Conjugal transfer protein TrbJ [K20266]
- SPPYR_1531: putative conjugal transfer trbj signal peptide protein [K20266]
- SPPYR_0761: Conjugal transfer protein TrbL [K07344]
- SPPYR_1532: Conjugal transfer protein TrbL [K07344]
- SPPYR_0762: Conjugal transfer protein TrbF [K20531]
- SPPYR_1533: Conjugal transfer protein TrbF [K20531]
- SPPYR_0763: P-type conjugative transfer protein TrbG [K20532]
- SPPYR_1534: P-type conjugative transfer protein TrbG [K20532]
- SPPYR_0764: Conjugation TrbI family protein [K20533]
- SPPYR_1535: Type IV secretory pathway, VirB10 component [K20533]
- SPPYR_3864: protein of unknown function [K20276]
- SPPYR_0208: AMP-dependent synthetase and ligase [K01897; EC 6.2.1.3]
- SPPYR_2558: AMP-dependent synthetase and ligase [K01897; EC 6.2.1.3]
- SPPYR_0261: Cyclic nucleotide-binding protein [K10914]
- SPPYR_1834: Transcriptional regulator, Crp/Fnr family [K10914]
- SPPYR_0498: Cyclic nucleotide-binding protein [K10914]
- SPPYR_0205: Transcriptional regulator [K09823]
- ribA (SPPYR_3395): GTP cyclohydrolase-2 [K01497; EC 3.5.4.25]
- SPPYR_3734: 5-amino-6-(5-phosphoribosylamino)uracil reductase / diaminohydroxyphosphoribosylaminopyrimidine deaminase [K11752; EC 3.5.4.26, 1.1.1.193]
- SPPYR_3818: conserved membrane protein of unknown function [K09936]
- oprM (SPPYR_3528): Outer membrane protein OprM [K18139]
- ttgI (SPPYR_2367): Toluene efflux pump outer membrane protein TtgI [K18139]
- SPPYR_3018: RND efflux system, outer membrane lipoprotein, NodT family [K18139]
- SPPYR_1337: Extracellular solute-binding protein, family 5 [K02035]
- yidC (SPPYR_3264): Membrane protein insertase YidC [K03217]
- SPPYR_2362: Protein translocase subunit secE/sec61 gamma (fragment) [K03073]
- SPPYR_1832: Protein translocase subunit secG [K03075]
- secY (SPPYR_3683): preprotein translocase membrane subunit [K03076]
- yajC (SPPYR_1050): Immunogenic membrane protein YajC [K03210]
- secA (SPPYR_2868): preprotein translocase subunit, ATPase [K03070; EC 7.4.2.8]
- ftsY (SPPYR_0128): Signal recognition particle receptor FtsY [K03110]
- secB (SPPYR_3356): Protein-export protein SecB [K03071]
- ffh (SPPYR_0132): Signal Recognition Particle (SRP) component with 4.5S RNA (ffs) [K03106; EC 3.6.5.4]

Compounds on the reference map, across all species
Oxygen; Orthophosphate; Sulfate; Succinate semialdehyde; 4-Aminobutanoate; L-Noradrenaline; L-Adrenaline; L-Fucose; N-Butyryl-L-homoserine lactone; N-(3-Oxooctanoyl)homoserine lactone; N-Heptanoylhomoserine lactone; N-(3-Hydroxy-7-cis-tetradecenoyl)homoserine lactone; 2-Heptyl-3-hydroxy-quinolone; AI-2; 3',5'-Cyclic diGMP; CAI-1; N-Acyl-L-homoserine lactone; cis-11-Methyl-2-dodecenoic acid; 2-Heptyl-4(1H)-quinolone; N-(4-Coumaroyl)-L-homoserine lactone; (4S)-4-Hydroxy-5-phosphooxypentane-2,3-dione; N-(3-Hydroxybutanoyl)-L-homoserine lactone; N-Hexanoyl-L-homoserine lactone; N-(3-Oxohexanoyl)-L-homoserine lactone; N-Octanoyl-L-homoserine lactone; N-3-Hydroxyoctanoyl-L-homoserine lactone; N-3-Oxo-dodecanoyl-L-homoserine lactone; cis-2-Dodecenoic acid; AIP-1; CSP; CSP; Blp; SHP2; SHP3; cCF10; iCF10; cAD1; iAD1; ComX pheromone; PhrA pentapeptide; PhrC pentapeptide; PhrE pentapeptide; PhrF pentapeptide; PhrG pentapeptide; PhrH pentapeptide; PhrK pentapeptide; NprX peptide; PapR peptide; AIP-2; AIP-3; AIP-4; AgrD peptide; AgrD1 peptide; GBAP; R-THMF

Name of this pathway: Quorum sensing - Uncultured Sphingopyxis sp. UC10
KEGG pathway sphu02024
Class: Cellular Processes > Cellular community - prokaryotes

Quorum sensing (QS) is a regulatory system that allows bacteria to share information about cell density and adjust gene expression accordingly. All QS bacteria produce and release chemical signal molecules called autoinducers (AIs) that increase in concentration as a function of cell density. The most commonly studied AIs belong to one of the following three categories: acylated homoserine lactones, also referred to as AI-1, used by Gram-negative bacteria; peptide signals, used by Gram-positive bacteria; and AI-2, used by both Gram-negative and Gram-positive bacteria. QS can be divided into at least 4 steps: production of AIs by the bacterial cell; release of AIs, either actively or passively, into the surrounding environment; recognition of AIs by specific receptors; and leading to changes in gene regulation once they exceed a threshold concentration. The processes controlled by QS include virulence, competence, conjugation, antibiotic production, motility, sporulation, and biofilm formation.

Related pathways
- Flagellar assembly
